Organism: Schrenkiella parvula
Source: MapMan bin assignment (PLAZA 5.0)

Genes assigned to this bin (5):
Sp1g13270, Sp4g26680, Sp5g01610, Sp5g03020, Sp7g00050

MapMan bin: Cell cycle organisation > cytokinesis > cell-plate formation > phragmoplastin (DRP1)
Identifier: 13.4.2.6
Parent bin: Cell cycle organisation > cytokinesis > cell-plate formation
